Organism: Danio rerio

Receptors in cell-cell communication lists:
- gpr37a: listed by CellChatDB, ConnectomeDB2025; [this ligand] signalling; secreted signaling; inferred from the human pair; PMID 23690594
- gpr37l1b: listed by CellChatDB, ConnectomeDB2025; [this ligand] signalling; secreted signaling; inferred from the human pair; PMID 23690594
- gpr37b: listed by CellChatDB; [this ligand] signalling; secreted signaling; PMID 23690594
- gpr37l1a: listed by CellChatDB; [this ligand] signalling; secreted signaling; PMID 23690594
- lrp1ab: listed by ConnectomeDB2025; inferred from the human pair; PMID 9707421
- m6pr: listed by ConnectomeDB2025; inferred from the human pair; PMID 9707421
- mrc1b: listed by ConnectomeDB2025; inferred from the human pair; PMID 9707421

Ligand: psap